MapMan bin: Vesicle trafficking > post-Golgi trafficking > target membrane fusion > membrane fusion complexes > Qa-type SNARE components > SYP1-group component
Species: Daucus carota
Database: MapMan bin assignment (PLAZA 5.0)
Identifier: 22.3.5.1.1.1
Parent bin: Vesicle trafficking > post-Golgi trafficking > target membrane fusion > membrane fusion complexes > Qa-type SNARE components

Genes assigned to this bin (11):
DCAR_009730 DCAR_012949 DCAR_013472 DCAR_016914 DCAR_017301 DCAR_019284 DCAR_020692 DCAR_021227 DCAR_024230 DCAR_025951 DCAR_027283
